EMBL GEMs Wheat blue dwarf phytoplasma, a genome-scale metabolic model of Wheat blue dwarf phytoplasma: subsystems with one or two reactions
The model file names no subsystems; reactions are grouped by the subsystem or pathway that their identifiers have in BiGG, VMH, KEGG or MetaCyc, so a group may be only a fragment of its pathway.

1. 3 Phospho D glycerate transport inout via proton symport
   H+ [extracellular space] + 3-Phospho-D-glycerate [extracellular space] ⇌ 3-Phospho-D-glycerate [cytosol] + H+ [cytosol]
Subsystem: 3PG transport

1. Acetate kinase, EC 2.7.2.15
   Acetate + ATP ⇌ Acetyl phosphate + ADP  (cytosol)
   Genes: WP_024563731.1
2. Pyruvate formate lyase, EC 2.3.1.54
   CoA + Pyruvate → Acetyl-CoA + Formate  (cytosol)
Subsystem: Pyruvate metabolism

1. Acetyl-CoA synthase (propionate), EC 6.2.1.17
   ATP + CoA + Propionate (n-C3:0) → AMP + Propanoyl-CoA + Diphosphate  (cytosol)
Subsystem: Propanoate metabolism

1. Adenylate kinase (d form)
   DAMP + DATP ⇌ 2 DADP  (cytosol)
   Genes: WP_024563671.1
Subsystem: Nucleotides

1. Aminopeptidase (pro-gly)
   H2O + L-Prolinylglycine → Glycine + L-Proline  (cytosol)
Subsystem: Arginine and proline metabolism

1. Adenosine 5'-phosphosulfate reductase;, EC 1.8.4.10
   Adenosine 5'-phosphosulfate + Reduced thioredoxin → AMP + 2 H+ + Sulfite + Oxidized thioredoxin  (cytosol)
Subsystem: Sulfur metabolism

1. Asparagine synthetase, EC 6.3.1.1
   L-Aspartate + ATP + Ammonium → AMP + L-Asparagine + H+ + Diphosphate  (cytosol)
2. Aspartate transaminase, EC 2.6.1.1
   2-Oxoglutarate + L-Aspartate ⇌ L-Glutamate + Oxaloacetate  (cytosol)
Subsystem: Alanine and Aspartate Metabolism

1. Benzoate CoA ligase, EC 6.2.1.25
   ATP + CoA + 4 H+ + Benzoate → AMP + Diphosphate + Benzoyl-CoA  (cytosol)
2. Benzoylsuccinyl-CoA thiolase
   CoA + 4 H+ + O-Succinylbenzoyl-CoA ⇌ Succinyl-CoA + Benzoyl-CoA  (cytosol)
Subsystem: Aromatic Compound degradation

1. CTP synthase (glutamine), EC 6.3.4.2
   ATP + L-Glutamine + H2O + UTP → ADP + CTP + L-Glutamate + 2 H+ + Phosphate  (cytosol)
   Genes: WP_024563479.1
2. Guanylate kinase  GMPdATP, EC 2.7.4.8
   DATP + GMP ⇌ DADP + GDP  (cytosol)
   Genes: WP_024563412.1
Subsystem: Purine and Pyrimidine Biosynthesis

1. L-cysteine, EC 4.2.1.22
   Hydrogen sulfide + L-Serine → L-Cysteine + H2O  (cytosol)
Subsystem: Glycine, serine and threonine metabolism

1. Methionine adenosyltransferase, EC 2.5.1.6
   ATP + H2O + L-Methionine → S-Adenosyl-L-methionine + Phosphate + Diphosphate  (cytosol)
2. Cytosine 5 methyltransferase, EC 2.1.1.37
   S-Adenosyl-L-methionine + Cytosine ⇌ S-Adenosyl-L-homocysteine + H+ + 5-Methylcytosine  (cytosol)
Subsystem: Methionine Metabolism

1. Fatty acid (dodecanoate) transport via facilitated irreversible diffusion (extracellular to periplasm)
   Dodecanoate (n-C12:0) [extracellular space] → Dodecanoate (n-C12:0) [periplasm]
Subsystem: Transport, Outer Membrane

1. Stearoyl CoA desaturase  n C180CoA   n C181CoA, EC 1.14.19.1
   H+ + NADPH + O2 + Stearoyl-CoA (n-C18:0CoA) → 2 H2O + NADP+ + Octadecenoyl-CoA (n-C18:1CoA)  (cytosol)
2. FAO10
   ATP + 9 CoA + 7 FAD + 8 H2O + 8 NAD+ + Octadecenoate (n-C18:1) → 9 Acetyl-CoA + AMP + 7 FADH2 + 8 H+ + 8 NADH + Diphosphate  (cytosol)
Subsystem: Fatty Acid Metabolism

1. Deoxyguanosine kinase, EC 2.7.1.113, 2.7.1.145, 2.7.1.74
   ATP + Deoxyguanosine → ADP + DGMP + H+  (cytosol)
Subsystem: Purine metabolism

1. 6,7-dihydropteridine reductase, EC 1.5.1.34
   H+ + NADH + 6,7-Dihydrobiopterin → NAD+ + Tetrahydrobiopterin  (cytosol)
Subsystem: Tetrahydrobiopterin

1. Menaquinone:FAD oxidoreductase
   FADH2 + Menaquinone 8 → FAD + Menaquinol 8  (cytosol)
2. NAD:FAD oxidoreductase
   FADH2 + 2 NAD+ + Ferredoxin (reduced form 4:2) ⇌ FAD + 2 NADH + Ferredoxin (oxidized form 4:2)  (cytosol)
Subsystem: Energy Metabolism

1. D Fructose 1 phosphate D glyceraldehyde 3 phosphate lyase, EC 4.1.2.13
   D-Fructose 1-phosphate ⇌ Dihydroxyacetone phosphate + D-Glyceraldehyde  (cytosol)
   Genes: WP_024563718.1
Subsystem: Fructose and mannose metabolism

1. Glycine hydroxymethyltransferase, reversible, EC 2.1.2.1
   L-Serine + 5,6,7,8-Tetrahydrofolate ⇌ Glycine + H2O + 5,10-Methylenetetrahydrofolate  (cytosol)
   Genes: WP_024563708.1
2. L-threonine dehydrogenase, EC 1.1.1.103
   NAD+ + L-Threonine → L-2-Amino-3-oxobutanoate + H+ + NADH  (cytosol)
Subsystem: Glycine and Serine Metabolism

1. HCO3 equilibration reaction, EC 4.2.1.1
   CO2 + H2O ⇌ H+ + Bicarbonate  (cytosol)
   Genes: none (spontaneous)
Subsystem: Butanoate metabolism

1. LL-diaminopimelate aminotransferase, EC 2.6.1.83
   LL-2,6-Diaminoheptanedioate + 2-Oxoglutarate → L-Glutamate + H+ + H2O + 2,3,4,5-Tetrahydrodipicolinate  (cytosol)
Subsystem: Amino Acid Metabolism

1. Malic enzyme (NAD), EC 1.1.1.39
   L-Malate + NAD+ → CO2 + NADH + Pyruvate  (cytosol)
   Genes: WP_024563462.1
2. Malic enzyme (NADP), EC 1.1.1.40
   L-Malate + NADP+ → CO2 + NADPH + Pyruvate  (cytosol)
   Genes: WP_024563462.1
Subsystem: Anaplerotic Reactions

1. NAD kinase  dGTP, EC 2.7.1.23
   DGTP + NAD+ → DGDP + H+ + NADP+  (cytosol)
Subsystem: Nucleotides and nucleic acids

1. Nicotinate-mononucleotide adenylyltransferase, EC 6.3.5.1
   ATP + Deamino-NAD+ + L-Glutamine + H2O → AMP + L-Glutamate + H+ + NAD+ + Diphosphate  (cytosol)
   Genes: WP_024563333.1
Subsystem: NAD Metabolism

1. NAPRTase, EC 2.4.2.11
   H+ + Nicotinate + 5-Phospho-alpha-D-ribose 1-diphosphate → Nicotinate D-ribonucleotide + Diphosphate  (cytosol)
Subsystem: Nicotinate and nicotinamide metabolism

1. Nucleoside-triphosphatase (ATP), EC 3.6.4.9
   ATP + H2O → ADP + H+ + Phosphate  (cytosol)
   Genes: WP_024563452.1 or WP_024563582.1 or WP_024563707.1
2. ATP maintenance requirement, EC 3.6.1.15, 3.6.1.3, 3.6.1.5
   ATP + H2O → ADP + H+ + Phosphate  (cytosol)
   Genes: none (spontaneous)
Subsystem: Biomass and maintenance functions

1. Nitrite Reductase (Ubiquinole-8, periplasm)
   3 Ubiquinol-8 [cytosol] + 2 H+ [periplasm] + Nitrite [periplasm] → 3 Ubiquinone-8 [cytosol] + 2 H2O [periplasm] + Ammonium [periplasm]
Subsystem: Nitrogen metabolism

1. L-Phenylalanine,tetrahydrobiopterin:oxygen oxidoreductase (4-hydroxylating) Phenylalanine, tyrosine and tryptophan biosynthesis EC:1.14.16.1
   O2 + L-Phenylalanine + Tetrahydrobiopterin → H2O + L-Tyrosine + 6,7-Dihydrobiopterin  (cytosol)
Subsystem: Homogentisate Pathway

1. Phosphoribosylpyrophosphate synthetase, EC 2.7.6.1
   ATP + Alpha-D-Ribose 5-phosphate ⇌ AMP + H+ + 5-Phospho-alpha-D-ribose 1-diphosphate  (cytosol)
Subsystem: Histidine metabolism

1. Pyridoxal oxidase, EC 1.4.3.5
   2 Hydrogen peroxide + Pyridoxamine → 2 H2O + Ammonium + 0.5 O2 + Pyridoxal  (cytosol)
Subsystem: Pyridoxine Metabolism

1. Sulfate adenyltransferase, EC 2.7.7.4
   ATP + GTP + H2O + Sulfate → Adenosine 5'-phosphosulfate + GDP + Phosphate + Diphosphate  (cytosol)
   Genes: WP_024563628.1
Subsystem: Cysteine Metabolism

1. Sulfite reductase  NADPH2, EC 1.8.1.2
   4 H+ + 3 NADPH + Sulfite → 3 H2O + Hydrogen sulfide + 3 NADP+  (cytosol)
Subsystem: Phosphate and sulfur

1. L-allo-Threonine Aldolase, EC 4.1.2.5
   L-Allo-threonine → Acetaldehyde + Glycine  (cytosol)
   Genes: WP_024563708.1
2. Threonine aldolase, EC 4.1.2.5
   L-Threonine → Acetaldehyde + Glycine  (cytosol)
   Genes: WP_024563708.1
Subsystem: Glycine, serine, alanine, and threonine metabolism

1. Tryptophan transaminase, EC 2.6.1.27
   2-Oxoglutarate + L-Tryptophan ⇌ L-Glutamate + Indolepyruvate  (cytosol)
   Genes: WP_024563700.1
Subsystem: Tryptophan metabolism